Murein Biosynthesis in Helcococcus sueciensis DSM 17243
Subsystem of EMBL GEMs Helcococcus sueciensis DSM 17243, a genome-scale metabolic model of Helcococcus sueciensis DSM 17243. It holds 3 reactions and 3 genes.
The model file names no subsystems; reactions are grouped by the subsystem or pathway that their identifiers have in BiGG, VMH, KEGG or MetaCyc, so a group may be only a fragment of its pathway.

- 2 Undecaprenyl-diphospho-N-acetylmuramoyl-(N-acetylglucosamine)-L-ala-D-glu-meso-2,6-diaminopimeloyl-D-ala-D-ala [cytosol] -> 2 H+ [cytosol] + 2 Undecaprenyl diphosphate [cytosol] + Two linked disacharide pentapeptide murein units (uncrosslinked, middle of chain) [periplasm]. Murein polymerizing transglycosylase, encoded by WP_027347671.1 or WP_027347679.1.
- Two linked disacharide pentapeptide murein units (uncrosslinked, middle of chain) -> D-Alanyl-D-alanine + Two disacharide linked murein units, pentapeptide corsslinked tripeptide (A2pm->A2pm) (middle of chain) in the periplasm. Murein crosslinking transpeptidase 1B:(A2pm->A2pm) (periplasm), encoded by WP_027348295.1.
- H2O + Two disacharide linked murein units, pentapeptide corsslinked tripeptide (A2pm->A2pm) (middle of chain) -> D-Alanyl-D-alanine + Two disacharide linked murein units, tripeptide crosslinked tripeptide (A2pm->A2pm) (middle of chain) in the periplasm. Murein L,D-carboxypeptidase (murein5px3p) (periplasm) (EC 3.4.17.13), no gene assigned.

Genes: WP_027348295.1, WP_027347671.1, WP_027347679.1